Pentose phosphate pathway in Tetragenococcus halophilus NBRC 12172
Subsystem of EMBL GEMs Tetragenococcus halophilus NBRC 12172, a genome-scale metabolic model of Tetragenococcus halophilus NBRC 12172. It holds 10 reactions and 13 genes.
The model file names no subsystems; reactions are grouped by the subsystem or pathway that their identifiers have in BiGG, VMH, KEGG or MetaCyc, so a group may be only a fragment of its pathway.

1. Sedoheptulose 1,7-bisphosphate D-glyceraldehyde-3-phosphate-lyase, EC 4.1.2.13
   Sedoheptulose 1,7-bisphosphate <-> Dihydroxyacetone phosphate + D-Erythrose 4-phosphate  (cytosol)
   Genes: WP_014125451.1

2. Transaldolase, EC 2.2.1.2
   Glyceraldehyde 3-phosphate + Sedoheptulose 7-phosphate <-> D-Erythrose 4-phosphate + D-Fructose 6-phosphate  (cytosol)
   Genes: AC806_RS04510 [WP_014124634_1]

3. Transketolase, EC 2.2.1.1
   D-Erythrose 4-phosphate + D-Xylulose 5-phosphate <-> D-Fructose 6-phosphate + Glyceraldehyde 3-phosphate  (cytosol)
   Genes: WP_014124725.1 or (WP_014125256.1 and WP_014125257.1)

4. Transketolase, EC 2.2.1.1
   Alpha-D-Ribose 5-phosphate + D-Xylulose 5-phosphate <-> Glyceraldehyde 3-phosphate + Sedoheptulose 7-phosphate  (cytosol)
   Genes: WP_014124725.1 or (WP_014125256.1 and WP_014125257.1)

5. Glucose 6-phosphate dehydrogenase, EC 1.1.1.49
   D-Glucose 6-phosphate + Nicotinamide adenine dinucleotide phosphate <-> 6-phospho-D-glucono-1,5-lactone + H+ + Nicotinamide adenine dinucleotide phosphate - reduced  (cytosol)
   Genes: WP_041591774.1

6. 6-phosphogluconolactonase, EC 3.1.1.31
   6-phospho-D-glucono-1,5-lactone + H2O -> 6-Phospho-D-gluconate + H+  (cytosol)
   Genes: WP_014123948.1

7. Phosphogluconate dehydrogenase, EC 1.1.1.44
   6-Phospho-D-gluconate + Nicotinamide adenine dinucleotide phosphate -> CO2 + Nicotinamide adenine dinucleotide phosphate - reduced + D-Ribulose 5-phosphate  (cytosol)
   Genes: WP_014124294.1 or WP_041591848.1

8. Ribulose 5-phosphate 3-epimerase, EC 5.1.3.1
   D-Ribulose 5-phosphate <-> D-Xylulose 5-phosphate  (cytosol)
   Genes: WP_014125431.1 or WP_014125857.1

9. Ribose-5-phosphate isomerase, EC 5.3.1.6
   Alpha-D-Ribose 5-phosphate <-> D-Ribulose 5-phosphate  (cytosol)
   Genes: WP_014125651.1

10. Glucose 6 phosphate isomerase, EC 5.3.1.9
   D-Glucose 6-phosphate <-> Beta D glucose 6 phosphate  (cytosol)
   Genes: AC806_RS08120 [WP_014124211_1]